Organism: Mus musculus (translated from human by orthology)

Regulation collected from pathway and interaction resources:
1. Parp9 (Protein mono-ADP-ribosyltransferase PARP9) represses transcription of [this gene product] [GOA; PMID 27796300]
2. Stat1 regulates transcription of [this gene product] [ARACNe-GTEx, HOCOMOCO, JASPAR, ORegAnno, PAZAR, ReMap, DoRothEA confidence A; PMID 22951020]

Target: Parp14
Identifier: Q2EMV9
Protein name: Protein mono-ADP-ribosyltransferase PARP14